Pathway: beta-Lactam resistance - Yimella sp. cx-51
KEGG pathway yim01501
Organism: Yimella sp. cx-51 (Prokaryotes > Bacteria > Actinomycetota > Yimella)
The steps and any description are KEGG's general ones. This genome's genes are matched to them by orthology.
Class: Human Diseases > Drug resistance: antimicrobial

The beta-lactam antibiotics are the most widely used group of antibiotics, which exert their effect by interfering with the structural crosslinking of peptidoglycans in bacterial cell walls. Over the past decades, a rapid increase in the number of beta-lactam-resistant clinical isolates is observed. Bacterial resistance to beta-lactam antibiotics can be achieved by any of the following strategies: producing inactivating enzymes called beta-lactamases, altering the beta-lactam targets of penicillin-binding proteins (PBPs), reducing transport of beta-lactams into the periplasmic space via changes in porins, and using the mechanisms for exclusion of beta-lactams by way of efflux pumps. Resistance may result from intrinsic properties of organisms, through gene mutations, and through plasmid- and transposon-specified genes.

Interactions and regulation (reference wiring, genes placed by orthology)
J5M86_03485 [nagZ] indirectly inhibits J5M86_14575 [blaI].
J5M86_14575 [blaI] represses expression of J5M86_12160 [penP].
J5M86_12160 [penP] inhibits beta-Lactam antibiotics.
beta-Lactam antibiotics inhibits mrdA and J5M86_09220 [ftsI].
beta-Lactam antibiotics activates J5M86_14570 [blaR1].
J5M86_14570 [blaR1] inhibits J5M86_14575 [blaI].

Genes
J5M86_03485: glycoside hydrolase family 3 protein [K01207; EC 3.2.1.52]
J5M86_14570: M56 family metallopeptidase [K02172]
J5M86_14575: BlaI/MecI/CopY family transcriptional regulator [K02171]
J5M86_12160: serine hydrolase [K17836; EC 3.5.2.6]
mrdA (J5M86_09790): penicillin-binding protein 2 [K05515; EC 3.4.16.4]
J5M86_09220: penicillin-binding protein 2 [K03587; EC 3.4.16.4]

Modules complete in this genome
beta-Lactam resistance, Bla system (M00627)
